MapMan bin: Protein homeostasis > ubiquitin-proteasome system > membrane-associated protein degradation > ER-associated protein degradation (ERAD) > delivery to proteasome
Species: Populus trichocarpa
Database: MapMan bin assignment (PLAZA 5.0)
Identifier: 19.2.4.2.4
Parent bin: Protein homeostasis > ubiquitin-proteasome system > membrane-associated protein degradation > ER-associated protein degradation (ERAD)
Child terms with annotated genes: Protein homeostasis > ubiquitin-proteasome system > membrane-associated protein degradation > ER-associated protein degradation (ERAD) > delivery to proteasome > ubiquitin shuttling factor (RAD23) (6); Protein homeostasis > ubiquitin-proteasome system > membrane-associated protein degradation > ER-associated protein degradation (ERAD) > delivery to proteasome > ubiquitin shuttling factor (DDI1) (2); Protein homeostasis > ubiquitin-proteasome system > membrane-associated protein degradation > ER-associated protein degradation (ERAD) > delivery to proteasome > ubiquitin shuttling factor (DSK2) (3)

Protein homeostasis > ubiquitin-proteasome system > membrane-associated protein degradation > ER-associated protein degradation (ERAD) > delivery to proteasome > ubiquitin shuttling factor (RAD23) (6):
- LOC18099502 (ubiquitin receptor RAD23c)
- LOC7462834 (ubiquitin receptor RAD23b)
- LOC7476798 (ubiquitin receptor RAD23b)
- LOC7477421 (ubiquitin receptor RAD23c)
- LOC7488352 (ubiquitin receptor RAD23d)
- LOC7489348 (ubiquitin receptor RAD23d)

Protein homeostasis > ubiquitin-proteasome system > membrane-associated protein degradation > ER-associated protein degradation (ERAD) > delivery to proteasome > ubiquitin shuttling factor (DDI1) (2):
LOC7457658 LOC18103542

Protein homeostasis > ubiquitin-proteasome system > membrane-associated protein degradation > ER-associated protein degradation (ERAD) > delivery to proteasome > ubiquitin shuttling factor (DSK2) (3):
- LOC18098141 (ubiquitin domain-containing protein DSK2b)
- LOC18102222 (ubiquitin domain-containing protein DSK2a)
- LOC7480454 (ubiquitin domain-containing protein DSK2b)
